One subsystem of Gut microbiome atlas model msp_0539, a genome-scale metabolic model of unclassified Roseburia (metagenomic species pangenome msp_0539): 3 reactions.
The model file names no subsystems; reactions are grouped by the subsystem or pathway that their identifiers have in BiGG, VMH, KEGG or MetaCyc, so a group may be only a fragment of its pathway.

1. rxn07679, EC 4.2.1.17, 4.2.1.74
   H2O + trans-2-Enoyl-OPC8-CoA -> 3-Hydroxy-OPC8-CoA  (cytosol)

2. rxn07683, EC 4.2.1.17, 4.2.1.74
   H2O + trans-2-Enoyl-OPC6-CoA -> 3-Hydroxy-OPC6-CoA  (cytosol)

3. rxn07687, EC 4.2.1.17, 4.2.1.74
   H2O + trans-2-Enoyl-OPC4-CoA -> 3-Hydroxy-OPC4-CoA  (cytosol)

Subsystem: alpha-Linolenic acid metabolism